# Peroxisome - Barrientosiimonas endolithica
KEGG pathway bei04146
Organism: Barrientosiimonas endolithica (Prokaryotes > Bacteria > Actinomycetota > Barrientosiimonas)
Genes are placed on KEGG's reference pathway by orthology. The organism may not use every step.
Class: Cellular Processes > Transport and catabolism

## Genes
GCM100_05670: acyl-CoA oxidase [K00232; EC 1.3.3.6]
GCM100_14150: hypothetical protein [K01897; EC 6.2.1.3]
GCM100_14160: hypothetical protein [K01897; EC 6.2.1.3]
fadD (GCM100_20940): long-chain-fatty-acid--CoA ligase [K01897; EC 6.2.1.3]
GCM100_22220: AMP-dependent synthetase [K01897; EC 6.2.1.3]
GCM100_34860: long-chain-fatty-acid--CoA ligase [K01897; EC 6.2.1.3]
GCM100_07980: NTP pyrophosphohydrolase [K03426; EC 3.6.1.22]
GCM100_23850: hypothetical protein [K00803; EC 2.5.1.26]
icd (GCM100_27260): isocitrate dehydrogenase [NADP] [K00031; EC 1.1.1.42]
hmgL (GCM100_04150): hydroxymethylglutaryl-CoA lyase [K01640; EC 4.1.3.4]
GCM100_20120: catalase [K03781; EC 1.11.1.6]
GCM100_34900: catalase [K03781; EC 1.11.1.6]
GCM100_00590: superoxide dismutase [K04564; EC 1.15.1.1]
